Pathway: Sulfur relay system - Rhizobium bangladeshense
KEGG pathway rban04122
Organism: Rhizobium bangladeshense (Prokaryotes > Bacteria > Alphaproteobacteria > Rhizobium)
Derived from the reference map by orthology, which does not show that the pathway is active here.
Only part of this genome's gene assignments is listed here.
Class: Genetic Information Processing > Folding, sorting and degradation

Ubiquitin and ubiquitin-like proteins (Ubls) are signalling messengers that control many cellular functions, such as cell proliferation, apoptosis, and DNA repair. It is suggested that Ub-protein modification evolved from prokaryotic sulfurtransfer systems. Molybdenum cofactor (Moco) and thiamin are sulfur-containing cofactors whose biosynthesis includes a key sulfur transfer step that uses unique sulfur carrier proteins, MoaD and ThiS. Ubiquitin, MoaD, and ThiS are all structurally related proteins whose C-termini are activated through adenylation by homologous E1-like enzymes. s2T biosynthesis may share similar chemistry with Moco and thiamin synthesis. In Saccharomyces cerevisiae, Urm1 and Uba4 function as part of a ubl protein conjugation system, though they have sequence homology to bacterial sulfur-transfer enzymes and the ability to function in sulfur transfer.

Interactions and regulation (reference wiring, genes placed by orthology):
* Key: -> activation, -| inhibition, => induced expression, =| repressed expression, --- binding, -+- dissociation, ..> indirect effect, -/- lost interaction, ... state change.
* J2J98_11305 [iscS] -> sseA
* J2J98_11305 [iscS] -> J2J98_19470 [tusA]
* moaD -> J2J98_07355 [MOCS2B]

Genes:
* mnmA (J2J98_17495): tRNA 2-thiouridine(34) synthase MnmA [K00566; EC 2.8.1.13]
* sseA (J2J98_09020): 3-mercaptopyruvate sulfurtransferase [K01011; EC 2.8.1.1, 2.8.1.2]
* thiS (J2J98_27525): sulfur carrier protein [K03154]
* thiS (J2J98_29870): sulfur carrier protein [K03154]
* J2J98_07355: molybdenum cofactor biosynthesis protein MoaE [K03635; EC 2.8.1.12]
* moaD (J2J98_07365): sulfur-carrier protein [K03636]
* moaC (J2J98_10865): cyclic pyranopterin monophosphate synthase MoaC [K03637; EC 4.6.1.17]
* moaB (J2J98_04275): molybdenum cofactor biosynthesis protein B [K03638; EC 2.7.7.75]
* moaA (J2J98_11990): GTP 3',8-cyclase MoaA [K03639; EC 4.1.99.22]
* J2J98_19470: sulfurtransferase TusA family protein [K04085; EC 2.8.1.-]
* J2J98_11305: cysteine desulfurase [K04487; EC 2.8.1.7]
